# Plant reproduction > flowering > autonomous floral-promotion pathway

Organism: Lotus japonicus
Source: MapMan bin assignment (MapMan store resource 543)

Plant reproduction > flowering > autonomous floral-promotion pathway > flowering time factor (FCA/SSF) (3):
lotjagi1g1v0758000_lc, lotjagi1g1v0758600_lc, lotjagi4g1v0332700

Plant reproduction > flowering > autonomous floral-promotion pathway > flowering time factor (FLK) (3):
- lotjagi1g1v0712300
- lotjagi1g1v0782800
- lotjagi5g1v0177100

Plant reproduction > flowering > autonomous floral-promotion pathway > flowering time factor (FY) (1):
- lotjagi3g1v0319700

Plant reproduction > flowering > autonomous floral-promotion pathway > flowering time factor (FVE) (2):
- lotjagi6g1v0231800
- lotjagi3g1v0025800

Plant reproduction > flowering > autonomous floral-promotion pathway > flowering time factor (FLD) (1):
- lotjagi5g1v0131000

Plant reproduction > flowering > autonomous floral-promotion pathway > flowering time factor (LD) (1):
lotjagi1g1v0767300

Identifier: 28.1.2
Parent bin: Plant reproduction > flowering
Child terms with annotated genes: Plant reproduction > flowering > autonomous floral-promotion pathway > flowering time factor (FCA/SSF) (3); Plant reproduction > flowering > autonomous floral-promotion pathway > flowering time factor (FLK) (3); Plant reproduction > flowering > autonomous floral-promotion pathway > flowering time factor (FY) (1); Plant reproduction > flowering > autonomous floral-promotion pathway > flowering time factor (FVE) (2); Plant reproduction > flowering > autonomous floral-promotion pathway > flowering time factor (FLD) (1); Plant reproduction > flowering > autonomous floral-promotion pathway > flowering time factor (LD) (1)
